Utp18
Organism: Mus musculus (translated from human by orthology)
Evidence: text mining, prediction, high-throughput screens or automatic expansion of pathway diagrams; not curated as such by hand
Identifier: Q5SSI6
Protein name: U3 small nucleolar RNA-associated protein 18 homolog

Text-mined or predicted regulation:
1. Transcription factors without a cited paper, each regulates transcription of Utp18: Cebpa, Ctcf, E2f4, Egr1, Ets1, Fos, Foxa1, Gata3, Hnf4a, Mitf, Stat1, Tfap2c [PAZAR, DoRothEA confidence D]; Ep300, Nrf1, Usf1 [ENCODE-proximal]; Glyr1 [ReMap, DoRothEA confidence D]
2. Phosphorylation at Ser115 by Csnk2a1 [PhosphoNetworks]
3. Phosphorylation at Ser118 by Csnk2a1 [PhosphoNetworks]
4. Phosphorylation at Thr200 by Csnk2a1 [PhosphoNetworks]
5. Phosphorylation at Ser201 by Csnk2a1 [PhosphoNetworks]
6. Phosphorylation at Ser202 by Csnk2a1 [PhosphoNetworks]
7. Phosphorylation at Ser206 by Csnk2a1 [PhosphoNetworks]